Organism: Xenorhabdus miraniensis. Proteins placed by automatic annotation (unreviewed entries).

Sub-pathway: ppGpp from GDP
Step 1 of 1: guanosine-3',5'-bis(diphosphate) 3'-diphosphatase (EC 3.1.7.2). Genes: Xmir_00548 (A0A2D0JVH9)
  guanosine 3',5'-bis(diphosphate) + H2O = GDP + diphosphate + H(+) [RHEA:14253]

Sub-pathway: ppGpp from GTP
Step 2 of 2: guanosine-5'-triphosphate,3'-diphosphate diphosphatase (EC 3.6.1.40). Genes: gppA (Xmir_00346, A0A2D0JX26)
  guanosine 3'-diphosphate 5'-triphosphate + H2O = guanosine 3',5'-bis(diphosphate) + phosphate + H(+) [RHEA:13073]

Pathway: ppGpp biosynthesis (purine metabolism) in Xenorhabdus miraniensis.
